A KEGG organism pathway
Organism: Christiangramia salexigens (Prokaryotes > Bacteria > Bacteroidota > Christiangramia)
Projected from a reference pathway through KEGG orthologs, so not all of it need apply to this organism.

## Reactions
- 1-Acyl-sn-glycerol 3-phosphate => Phosphatidate. Phosphatidate + CoA <=> 1-Acyl-sn-glycerol 3-phosphate + Acyl-CoA (R02241, EC 2.3.1.51). Catalysed by 1-acyl-sn-glycerol-3-phosphate acyltransferase: LPB144_10690, LPB144_10850.
- Glycerol <=> D-Glyceraldehyde. Glycerol + NADP+ <=> D-Glyceraldehyde + NADPH + H+ (R01041, EC 1.1.1.2). Catalysed by alcohol dehydrogenase (NADP+): LPB144_02685; alcohol dehydrogenase (NADP+): LPB144_00995.

The pathway described above: Glycerolipid metabolism - Christiangramia salexigens
KEGG pathway grl00561
Class: Metabolism > Lipid metabolism
